Glycolipid desaturation

Organism: Erythranthe guttata
Source: Plant Reactome R-MGU-1119300

Inferred computationally, by protein orthology, from the curated rice pathway; names of forms and residue numbers follow that pathway's proteins.

Part of: Fatty acid and lipid metabolism

Steps, following the curated links (steps without a link are placed after those that make their inputs):

1. 18:1-16:1-MGDG->18:2-16:1-MGDG
18:1-16:1-MGDG -> 18:2-16:1-MGDG
Takes place in: cytosol
Catalyst: Omega-6-fatty acid desaturase, omega-6 fatty acid desaturase activity
Where:
  Omega-6-fatty acid desaturase = any of Homologues of fatty acid desaturase (LOC_OS07G23410.1), Migut.K00333.1
  Homologues of fatty acid desaturase (LOC_OS07G23410.1) = any of Migut.J01830.1, Migut.D00543.1
Next: step 2

2. 18:2-16:1-MGDG->18:3-16:1-MGDG
18:2-16:1-MGDG -> 18:3-16:1-MGDG
Takes place in: cytosol
Catalyst: Homologues of omega-3 fatty acid desaturase (LOC_OS07G49310.1), omega-3 fatty acid desaturase activity (EC 1.14.99)
Where:
  Homologues of omega-3 fatty acid desaturase (LOC_OS07G49310.1) = any of Migut.F01392.1, Migut.F00692.1
Next: step 3

3. 18:3-16:1-MGDG->18:3-16:2-MGDG
18:3-16:1-MGDG -> 18:3-16:2-MGDG
Takes place in: cytosol
Catalyst: Omega-6-fatty acid desaturase, omega-6 fatty acid desaturase activity
Next: step 8

4. 18:2-16:1-MGDG->18:2-16:2-MGDG
18:2-16:1-MGDG -> 18:2-16:2-MGDG
Takes place in: cytosol
Catalyst: Omega-6-fatty acid desaturase, omega-6 fatty acid desaturase activity
Next: step 9

5. 18:1-16:1-MGDG->18:1-16:2-MGDG
18:1-16:1-MGDG -> 18:1-16:2-MGDG
Takes place in: cytosol
Catalyst: Omega-6-fatty acid desaturase, omega-6 fatty acid desaturase activity
Next: step 10, step 6

6. 18:1-16:2-MGDG->18:2-16:2-MGDG
18:1-16:2-MGDG -> 18:2-16:2-MGDG
Takes place in: cytosol
Catalyst: Omega-6-fatty acid desaturase, omega-6 fatty acid desaturase activity
Next: step 9, step 7

7. 18:2-16:2-MGDG->18:3-16:2-MGDG
18:2-16:2-MGDG -> 18:3-16:2-MGDG
Takes place in: cytosol
Catalyst: Homologues of omega-3 fatty acid desaturase (LOC_OS07G49310.1), omega-3 fatty acid desaturase activity (EC 1.14.99)
Next: step 8

8. 18:3-16:2-MGDG->18:3-16:3-MGDG
18:3-16:2-MGDG -> 18:3-16:3-MGDG
Takes place in: cytosol
Catalyst: Homologues of omega-3 fatty acid desaturase (LOC_OS07G49310.1), omega-3 fatty acid desaturase activity (EC 1.14.99)

9. 18:2-16:2-MGDG->18:2-16:3-MGDG
18:2-16:2-MGDG -> 18:2-16:3-MGDG
Takes place in: cytosol
Catalyst: Homologues of omega-3 fatty acid desaturase (LOC_OS07G49310.1), omega-3 fatty acid desaturase activity (EC 1.14.99)
Next: step 12

10. 18:1-16:2-MGDG->18:1-16:3-MGDG
18:1-16:2-MGDG -> 18:1-16:3-MGDG
Takes place in: cytosol
Catalyst: Homologues of omega-3 fatty acid desaturase (LOC_OS07G49310.1), omega-3 fatty acid desaturase activity (EC 1.14.99)
Next: step 11

11. 18:1-16:3-MGDG->18:2-16:3-MGDG
18:1-16:3-MGDG -> 18:2-16:3-MGDG
Takes place in: cytosol
Catalyst: Omega-6-fatty acid desaturase, omega-6 fatty acid desaturase activity
Next: step 12

12. 18:2-16:3-MGDG->18:3-16:3-MGDG
18:2-16:3-MGDG -> 18:3-16:3-MGDG
Takes place in: cytosol
Catalyst: Homologues of omega-3 fatty acid desaturase (LOC_OS07G49310.1), omega-3 fatty acid desaturase activity (EC 1.14.99)

13. 18:1-16:0-MGDG->18:2-16:0-MGDG
18:1-16:0-MGDG -> 18:2-16:0-MGDG
Takes place in: cytosol
Catalyst: Omega-6-fatty acid desaturase, omega-6 fatty acid desaturase activity
Next: step 14

14. 18:2-16:0-MGDG->18:3-16:0-MGDG
18:2-16:0-MGDG -> 18:3-16:0-MGDG
Takes place in: cytosol
Catalyst: Homologues of omega-3 fatty acid desaturase (LOC_OS07G49310.1), omega-3 fatty acid desaturase activity (EC 1.14.99)

15. 18:2-18:2-DGDG->18:3-18:2-DGDG
18:2-18:2-DGDG -> 18:3-18:2-DGDG
Takes place in: cytosol
Catalyst: Homologues of omega-3 fatty acid desaturase (LOC_OS07G49310.1), omega-3 fatty acid desaturase activity (EC 1.14.99)
Next: step 16

16. 18:3-18:2-DGDG->18:3-18:3-DGDG
18:3-18:2-DGDG -> 18:3-18:3-DGDG
Takes place in: cytosol
Catalyst: Homologues of omega-3 fatty acid desaturase (LOC_OS07G49310.1), omega-3 fatty acid desaturase activity (EC 1.14.99)

17. 18:2-18:2-DGDG->18:2-18:3-DGDG
18:2-18:2-DGDG -> 18:2-18:3-DGDG
Takes place in: cytosol
Catalyst: Homologues of omega-3 fatty acid desaturase (LOC_OS07G49310.1), omega-3 fatty acid desaturase activity (EC 1.14.99)
Next: step 18

18. 18:2-18:3-DGDG->18:3-18:3-DGDG
18:2-18:3-DGDG -> 18:3-18:3-DGDG
Takes place in: cytosol
Catalyst: Homologues of omega-3 fatty acid desaturase (LOC_OS07G49310.1), omega-3 fatty acid desaturase activity (EC 1.14.99)

19. 18:1-16:0-DGDG->18:2-16:0-DGDG
18:1-16:0-DGDG -> 18:2-16:0-DGDG
Takes place in: cytosol
Catalyst: Omega-6-fatty acid desaturase, omega-6 fatty acid desaturase activity
Next: step 20

20. 18:2-16:0-DGDG->18:3-16:0-DGDG
18:2-16:0-DGDG -> 18:3-16:0-DGDG
Takes place in: cytosol
Catalyst: Homologues of omega-3 fatty acid desaturase (LOC_OS07G49310.1), omega-3 fatty acid desaturase activity (EC 1.14.99)

21. 18:2-18:2-MGDG->18:2-18:3-MGDG
18:2-18:2-MGDG -> 18:2-18:3-MGDG
Takes place in: cytosol
Catalyst: Homologues of omega-3 fatty acid desaturase (LOC_OS07G49310.1), omega-3 fatty acid desaturase activity (EC 1.14.99)
Next: step 22

22. 18:2-18:3-MGDG->18:3-18:3-MGDG
18:2-18:3-MGDG -> 18:3-18:3-MGDG
Takes place in: cytosol
Catalyst: Homologues of omega-3 fatty acid desaturase (LOC_OS07G49310.1), omega-3 fatty acid desaturase activity (EC 1.14.99)

23. 18:2-18:2-MGDG->18:3-18:2-MGDG
18:2-18:2-MGDG -> 18:3-18:2-MGDG
Takes place in: cytosol
Catalyst: Homologues of omega-3 fatty acid desaturase (LOC_OS07G49310.1), omega-3 fatty acid desaturase activity (EC 1.14.99)
Next: step 24

24. 18:3-18:2-MGDG->18:3-18:3-MGDG
18:3-18:2-MGDG -> 18:3-18:3-MGDG
Takes place in: cytosol
Catalyst: Homologues of omega-3 fatty acid desaturase (LOC_OS07G49310.1), omega-3 fatty acid desaturase activity (EC 1.14.99)

25. 16:0-18:2-DGDG->16:0-18:3-DGDG
16:0-18:2-DGDG -> 16:0-18:3-DGDG
Takes place in: cytosol
Catalyst: Homologues of omega-3 fatty acid desaturase (LOC_OS07G49310.1), omega-3 fatty acid desaturase activity (EC 1.14.99)

Participating genes (5): Migut.D00543.1, Migut.F00692.1, Migut.F01392.1, Migut.J01830.1, Migut.K00333.1